Organism: Lacticaseibacillus rhamnosus GG. Proteins placed by automatic annotation (unreviewed entries).

Member: tRNA (guanine(46)-N(7))-methyltransferase (EC 2.1.1.33). Genes: trmB (LRHM_1710, A0A7S7JGL2)
  guanosine(46) in tRNA + S-adenosyl-L-methionine = N(7)-methylguanosine(46) in tRNA + S-adenosyl-L-homocysteine [RHEA:42708]

Pathway: N(7)-methylguanine-tRNA biosynthesis (trna modification) in Lacticaseibacillus rhamnosus GG.
